Selenocysteinyl-tRNA(Sec) biosynthesis in Cryobacterium algoritolerans

Class: Aminoacyl-tRNA biosynthesis. Proteins placed by automatic annotation (unreviewed entries).

Sub-pathway: L-seryl-tRNA(Sec) from L-serine and tRNA(Sec)
Step 1 of 1: serine--tRNA ligase (EC 6.1.1.11). Genes: serS (E3O19_16490, A0A4R8WIL0)
  tRNA(Ser) + L-serine + ATP = L-seryl-tRNA(Ser) + AMP + diphosphate + H(+) [RHEA:12292]
  tRNA(Sec) + L-serine + ATP = L-seryl-tRNA(Sec) + AMP + diphosphate + H(+) [RHEA:42580]
